Purine catabolism in Eggerthella lenta W1BHI6
Subsystem of AGORA2 Eggerthella lenta W1BHI6, a genome-scale metabolic model of Eggerthella lenta W1BHI6, version 2.01. It holds 12 reactions and 22 genes.

reaction | equation | compartment | EC | gene rule | PMID
5aizc decarboxylase | 5-amino-1-(5-phospho-D-ribosyl)imidazole-4-carboxylate + H+ -> 5-amino-1-(5-phospho-D-ribosyl)imidazole + CO2 | cytosol | 4.1.1.21 | ((Eggerthella_lenta_W1BHI6.CDS.2740_CDS or Eggerthella_lenta_W1BHI6.CDS.2740) and unknown gene) or (Eggerthella_lenta_W1BHI6.CDS.2740_CDS or Eggerthella_lenta_W1BHI6.CDS.2740) | -
5-Hydroxyisourate amidohydrolase | 5-Hydroxyisourate + H2O <-> 5-Hydroxy-2-oxo-4-ureido-2,5-dihydro-1H-imidazole-5-carboxylate + H+ | cytosol | - | Eggerthella_lenta_W1BHI6.CDS.496_CDS or Eggerthella_lenta_W1BHI6.CDS.496 | -
adenosine hydrolase | Adenosine + H2O -> Adenine + D-ribose | cytosol | 3.2.2.8 | Eggerthella_lenta_W1BHI6.CDS.1745 or Eggerthella_lenta_W1BHI6.CDS.38_CDS or Eggerthella_lenta_W1BHI6.CDS.1745_CDS or Eggerthella_lenta_W1BHI6.CDS.38 | -
Purine-Nucleoside Phosphorylase (Deoxyadenosine) | 2-deoxyadenosine + phosphate <-> 2-Deoxy-D-ribose 1-phosphate + Adenine | cytosol | 2.4.2.1 | Eggerthella_lenta_W1BHI6.CDS.2995_CDS or Eggerthella_lenta_W1BHI6.CDS.2995 | -
Purine-Nucleoside Phosphorylase (Deoxyguanosine) | Deoxyguanosine + phosphate <-> 2-Deoxy-D-ribose 1-phosphate + Guanine | cytosol | 2.4.2.1, 2.4.2.4 | Eggerthella_lenta_W1BHI6.CDS.2995 or Eggerthella_lenta_W1BHI6.CDS.2995_CDS | -
Purine-Nucleoside Phosphorylase (Deoxyinosine) | Deoxyinosine + phosphate <-> 2-Deoxy-D-ribose 1-phosphate + Hypoxanthine | cytosol | 2.4.2.1, 2.4.2.4 | Eggerthella_lenta_W1BHI6.CDS.2995 or Eggerthella_lenta_W1BHI6.CDS.2995_CDS | -
Purine-Nucleoside Phosphorylase (Inosine) | Inosine + phosphate <-> Hypoxanthine + alpha-D-Ribose 1-phosphate | cytosol | 2.4.2.1, 2.4.2.15 | Eggerthella_lenta_W1BHI6.CDS.2995 or Eggerthella_lenta_W1BHI6.CDS.2995_CDS | -
Purine-Nucleoside Phosphorylase (Guanosine) | Guanosine + phosphate <-> Guanine + alpha-D-Ribose 1-phosphate | cytosol | 2.4.2.1, 2.4.2.15 | Eggerthella_lenta_W1BHI6.CDS.2995_CDS or Eggerthella_lenta_W1BHI6.CDS.2995 | -
5-Nucleotidase (IMP) | H2O + IMP -> Inosine + phosphate | cytosol | 3.1.3.5, 3.1.3.99 | Eggerthella_lenta_W1BHI6.CDS.2439 or Eggerthella_lenta_W1BHI6.CDS.2439_CDS | -
5-Ureido-4-imidazole carboxylate hydrolase | 5-Ureido-4-imidazole carboxylate + H2O + 2 H+ <-> 4-Amino-5-imidazolecarboxylic acid + CO2 + Ammonium | cytosol | - | Eggerthella_lenta_W1BHI6.CDS.2780 or Eggerthella_lenta_W1BHI6.CDS.2315 or Eggerthella_lenta_W1BHI6.CDS.2780_CDS or Eggerthella_lenta_W1BHI6.CDS.2574 or Eggerthella_lenta_W1BHI6.CDS.2315_CDS or Eggerthella_lenta_W1BHI6.CDS.2574_CDS | -
Ureidoglycine aminohydrolase | H2O + Ureidoglycine <-> Ammonium + (-)-Ureidoglycolate | cytosol | 3.5.3.26 | Eggerthella_lenta_W1BHI6.CDS.2315_CDS or Eggerthella_lenta_W1BHI6.CDS.2574_CDS or Eggerthella_lenta_W1BHI6.CDS.2574 or Eggerthella_lenta_W1BHI6.CDS.2315 or Eggerthella_lenta_W1BHI6.CDS.2780_CDS or Eggerthella_lenta_W1BHI6.CDS.2780 | -
xanthine phosphoribosyltransferase | 5-Phospho-alpha-D-ribose 1-diphosphate + Xanthine -> Diphosphate + Xanthosine 5-phosphate | cytosol | 2.4.2.22, 2.4.2.8 | (Eggerthella_lenta_W1BHI6.CDS.1340 or Eggerthella_lenta_W1BHI6.CDS.1340_CDS) or (Eggerthella_lenta_W1BHI6.CDS.1268 or Eggerthella_lenta_W1BHI6.CDS.1268_CDS) | -